Organism: Cucumis melo

Inferred computationally, by protein orthology, from the curated rice pathway; names of forms and residue numbers follow that pathway's proteins.

Steps:

Step 1: Transcription of OsETR2
Outputs: MELO3C006451.2
Takes place in: nucleoplasm
Activated by: Homologues of OsERF1
Where:
  Homologues of OsERF1 = any of LOC103490862, LOC103482579

Members (3): LOC103482579, LOC103490862, MELO3C006451.2

Name of the pathway: Ethylene mediated signaling
Plant Reactome R-CML-5225756; GO: ethylene-activated signaling pathway (GO:0009873)

Parent pathway: Ethylene biosynthesis and signaling